RNA biosynthesis > RNA polymerase II-dependent transcription > transcription initiation > TFIIh basal transcription factor complex > core module > component SSL1
Lonicera japonica, MapMan bin assignment (PLAZA 5.0)

Identifier: 15.3.3.5.1.2
Parent bin: RNA biosynthesis > RNA polymerase II-dependent transcription > transcription initiation > TFIIh basal transcription factor complex > core module

Genes assigned to this bin (2):
- Lj1A187G25
- Lj1C682G4
